# Lipoic acid metabolism - Suncus etruscus (white-toothed pygmy shrew)
KEGG pathway setr00785
Organism: Suncus etruscus (white-toothed pygmy shrew) (Eukaryotes > Animals > Mammals > Eulipotyphla)
Genes are placed on KEGG's reference pathway by orthology. The organism may not use every step.
Class: Metabolism > Metabolism of cofactors and vitamins

[Pyruvate oxidation, pyruvate => acetyl-CoA (module M00307, complete in this genome)]
1) Pyruvate + Thiamin diphosphate => 2-(alpha-Hydroxyethyl)thiamine diphosphate. Pyruvate + Thiamin diphosphate <=> 2-(alpha-Hydroxyethyl)thiamine diphosphate + CO2 (R00014, EC 1.2.4.1). Catalysed by pyruvate dehydrogenase E1 component subunit alpha: PDHA1 (125998734), 126001836, 126020023, PDHA2 (126032228); pyruvate dehydrogenase E1 component subunit beta: PDHB (126013218).
2) 2-(alpha-Hydroxyethyl)thiamine diphosphate + Enzyme N6-(lipoyl)lysine <=> [Dihydrolipoyllysine-residue acetyltransferase] S-acetyldihydrolipoyllysine + Thiamin diphosphate (R03270, EC 1.2.4.1). Catalysed by pyruvate dehydrogenase E1 component subunit alpha: PDHA1, 126001836, 126020023, PDHA2; pyruvate dehydrogenase E1 component subunit beta: PDHB.
3) [Dihydrolipoyllysine-residue acetyltransferase] S-acetyldihydrolipoyllysine => Acetyl-CoA + Enzyme N6-(dihydrolipoyl)lysine. Acetyl-CoA + Enzyme N6-(dihydrolipoyl)lysine <=> CoA + [Dihydrolipoyllysine-residue acetyltransferase] S-acetyldihydrolipoyllysine (R02569, EC 2.3.1.12). Catalysed by pyruvate dehydrogenase E2 component (dihydrolipoyllysine-residue acetyltransferase): DLAT (126016112).
  Alternative to steps 1-3: Pyruvate => Acetyl-CoA. Pyruvate + CoA + NAD+ <=> Acetyl-CoA + CO2 + NADH + H+ (R00209, EC 1.2.1.104). Catalysed by pyruvate dehydrogenase E1 component subunit alpha: PDHA1, 126001836, 126020023, PDHA2; pyruvate dehydrogenase E1 component subunit beta: PDHB; dihydrolipoyl dehydrogenase: DLD (126022408); pyruvate dehydrogenase E2 component (dihydrolipoyllysine-residue acetyltransferase): DLAT.
4) Enzyme N6-(dihydrolipoyl)lysine <=> Enzyme N6-(lipoyl)lysine. Enzyme N6-(dihydrolipoyl)lysine + NAD+ <=> Enzyme N6-(lipoyl)lysine + NADH + H+ (R07618, EC 1.8.1.4). Catalysed by dihydrolipoyl dehydrogenase: DLD.

[Glycine cleavage system (module M00621, complete in this genome)]
1) Glycine + Lipoylprotein <=> [Protein]-S8-aminomethyldihydrolipoyllysine + CO2 (R03425, EC 1.4.4.2). Catalysed by glycine cleavage system P protein (glycine dehydrogenase): GLDC (126012577).
2) [Protein]-S8-aminomethyldihydrolipoyllysine + Tetrahydrofolate <=> Dihydrolipoylprotein + 5,10-Methylenetetrahydrofolate + Ammonia (R04125, EC 2.1.2.10). Catalysed by glycine cleavage system T protein (aminomethyltransferase): AMT (126014072).
3) Dihydrolipoylprotein <=> Lipoylprotein. Dihydrolipoylprotein + NAD+ <=> Lipoylprotein + NADH + H+ (R03815, EC 1.8.1.4). Catalysed by dihydrolipoyl dehydrogenase: DLD.
4) From the substrate of step 2: Glycine + Tetrahydrofolate => Ammonia + 5,10-Methylenetetrahydrofolate. Glycine + Tetrahydrofolate + NAD+ <=> 5,10-Methylenetetrahydrofolate + Ammonia + CO2 + NADH + H+ (R01221, EC 1.4.1.27). Catalysed by glycine cleavage system P protein (glycine dehydrogenase): GLDC; dihydrolipoyl dehydrogenase: DLD; glycine cleavage system T protein (aminomethyltransferase): AMT; glycine cleavage system H protein: 126020534, GCSH (126027285).

[Lipoic acid biosynthesis, animals and bacteria, octanoyl-ACP => dihydrolipoyl-H => dihydrolipoyl-E2 (module M00883, complete in this genome)]
1) Octanoyl-[acp] => [Glycine cleavage system H]-N6-octanoyl-L-lysine. Octanoyl-[acp] + Glycine cleavage system H <=> [Glycine cleavage system H]-N6-octanoyl-L-lysine + Acyl-carrier protein (R12428, EC 2.3.1.181). Catalysed by lipoyl(octanoyl) transferase 2: LIPT2 (126018290).
2) [Glycine cleavage system H]-N6-octanoyl-L-lysine => Dihydrolipoylprotein. [Glycine cleavage system H]-N6-octanoyl-L-lysine + [Fe-S] cluster scaffold protein carrying a [4Fe-4S]2+ cluster + 2 S-Adenosyl-L-methionine + 2 Reduced [2Fe-2S] ferredoxin + 8 H+ <=> Dihydrolipoylprotein + [Fe-S] cluster scaffold protein + 2 Hydrogen sulfide + 4 Fe2+ + 2 L-Methionine + 2 5'-Deoxyadenosine + 2 Oxidized [2Fe-2S] ferredoxin (R12424, EC 2.8.1.8). Catalysed by lipoyl synthase: LIAS (126032467).
3) Dihydrolipoylprotein => Enzyme N6-(dihydrolipoyl)lysine. Dihydrolipoylprotein + Lipoyl-carrier protein E2 <=> Glycine cleavage system H + Enzyme N6-(dihydrolipoyl)lysine (R12432, EC 2.3.1.204). Catalysed by lipoyltransferase 1: LIPT1 (126024636).

[Lipoic acid biosynthesis, plants and bacteria, octanoyl-ACP => dihydrolipoyl-E2/H (module M00881, partly present)]
1) Octanoyl-[acp] => [Lipoyl-carrier protein E2]-N6-octanoyl-L-lysine. Octanoyl-[acp] + Lipoyl-carrier protein E2 <=> [Lipoyl-carrier protein E2]-N6-octanoyl-L-lysine + Acyl-carrier protein (R12427, EC 2.3.1.181). Catalysed by lipoyltransferase 1: LIPT1.
2) [Lipoyl-carrier protein E2]-N6-octanoyl-L-lysine => Enzyme N6-(dihydrolipoyl)lysine. [Lipoyl-carrier protein E2]-N6-octanoyl-L-lysine + [Fe-S] cluster scaffold protein carrying a [4Fe-4S]2+ cluster + 2 S-Adenosyl-L-methionine + 2 Reduced [2Fe-2S] ferredoxin + 8 H+ <=> Enzyme N6-(dihydrolipoyl)lysine + [Fe-S] cluster scaffold protein + 2 Hydrogen sulfide + 4 Fe2+ + 2 L-Methionine + 2 5'-Deoxyadenosine + 2 Oxidized [2Fe-2S] ferredoxin (R12423, EC 2.8.1.8). Catalysed by lipoyl synthase: LIAS.
3) From the substrate of step 1: Octanoyl-[acp] => [Glycine cleavage system H]-N6-octanoyl-L-lysine. Reaction R12428 (LIPT2), as in step 1 of module M00883.
4) [Glycine cleavage system H]-N6-octanoyl-L-lysine => Dihydrolipoylprotein. Reaction R12424 (LIAS), as in step 2 of module M00883.

[Further reactions]
  Links Enzyme N6-(dihydrolipoyl)lysine + 2-Methylpropanoyl-CoA and [Dihydrolipoyllysine-residue (2-methylpropanoyl)transferase] S-(2-methylpropanoyl)dihydrolipoyllysine. 2-Methylpropanoyl-CoA + Enzyme N6-(dihydrolipoyl)lysine <=> CoA + [Dihydrolipoyllysine-residue (2-methylpropanoyl)transferase] S-(2-methylpropanoyl)dihydrolipoyllysine (R02662, EC 2.3.1.168). Catalysed by 2-oxoisovalerate dehydrogenase E2 component (dihydrolipoyl transacylase): DBT (125997296).
  Links Enzyme N6-(dihydrolipoyl)lysine + (S)-2-Methylbutanoyl-CoA and [Dihydrolipoyllysine-residue (2-methylpropanoyl)transferase] S-(2-methylbutanoyl)dihydrolipoyllysine. (S)-2-Methylbutanoyl-CoA + Enzyme N6-(dihydrolipoyl)lysine <=> CoA + [Dihydrolipoyllysine-residue (2-methylpropanoyl)transferase] S-(2-methylbutanoyl)dihydrolipoyllysine (R03174, EC 2.3.1.168). Catalysed by 2-oxoisovalerate dehydrogenase E2 component (dihydrolipoyl transacylase): DBT.
  Links Enzyme N6-(dihydrolipoyl)lysine + 3-Methylbutanoyl-CoA and [Dihydrolipoyllysine-residue (2-methylpropanoyl)transferase] S-(3-methylbutanoyl)dihydrolipoyllysine. 3-Methylbutanoyl-CoA + Enzyme N6-(dihydrolipoyl)lysine <=> CoA + [Dihydrolipoyllysine-residue (2-methylpropanoyl)transferase] S-(3-methylbutanoyl)dihydrolipoyllysine (R04097, EC 2.3.1.168). Catalysed by 2-oxoisovalerate dehydrogenase E2 component (dihydrolipoyl transacylase): DBT.
  2-Oxoglutarate + Thiamin diphosphate => 3-Carboxy-1-hydroxypropyl-ThPP. 2-Oxoglutarate + Thiamin diphosphate <=> 3-Carboxy-1-hydroxypropyl-ThPP + CO2 (R00621, EC 1.2.4.2). Catalysed by 2-oxoglutarate dehydrogenase E1 component: OGDH (126031358), OGDHL (126033764).
  3-Carboxy-1-hydroxypropyl-ThPP + Enzyme N6-(lipoyl)lysine <=> [Dihydrolipoyllysine-residue succinyltransferase] S-succinyldihydrolipoyllysine + Thiamin diphosphate (R03316, EC 1.2.4.2). Catalysed by 2-oxoglutarate dehydrogenase E1 component: OGDH, OGDHL.
  Links Thiamin diphosphate + 3-Methyl-2-oxobutanoic acid and 2-Methyl-1-hydroxypropyl-ThPP. 3-Methyl-2-oxobutanoic acid + Thiamin diphosphate <=> 2-Methyl-1-hydroxypropyl-ThPP + CO2 (R07599, EC 1.2.4.4). Catalysed by 2-oxoisovalerate dehydrogenase E1 component subunit alpha: BCKDHA (126028138); 2-oxoisovalerate dehydrogenase E1 component subunit beta: BCKDHB (126006734).
  Links 2-Methyl-1-hydroxypropyl-ThPP + Enzyme N6-(lipoyl)lysine and Thiamin diphosphate + [Dihydrolipoyllysine-residue (2-methylpropanoyl)transferase] S-(2-methylpropanoyl)dihydrolipoyllysine. 2-Methyl-1-hydroxypropyl-ThPP + Enzyme N6-(lipoyl)lysine <=> [Dihydrolipoyllysine-residue (2-methylpropanoyl)transferase] S-(2-methylpropanoyl)dihydrolipoyllysine + Thiamin diphosphate (R07600, EC 1.2.4.4). Catalysed by 2-oxoisovalerate dehydrogenase E1 component subunit alpha: BCKDHA; 2-oxoisovalerate dehydrogenase E1 component subunit beta: BCKDHB.
  Links Thiamin diphosphate + 4-Methyl-2-oxopentanoate and 3-Methyl-1-hydroxybutyl-ThPP. 4-Methyl-2-oxopentanoate + Thiamin diphosphate <=> 3-Methyl-1-hydroxybutyl-ThPP + CO2 (R07601, EC 1.2.4.4). Catalysed by 2-oxoisovalerate dehydrogenase E1 component subunit alpha: BCKDHA; 2-oxoisovalerate dehydrogenase E1 component subunit beta: BCKDHB.
  Links 3-Methyl-1-hydroxybutyl-ThPP + Enzyme N6-(lipoyl)lysine and Thiamin diphosphate + [Dihydrolipoyllysine-residue (2-methylpropanoyl)transferase] S-(3-methylbutanoyl)dihydrolipoyllysine. 3-Methyl-1-hydroxybutyl-ThPP + Enzyme N6-(lipoyl)lysine <=> [Dihydrolipoyllysine-residue (2-methylpropanoyl)transferase] S-(3-methylbutanoyl)dihydrolipoyllysine + Thiamin diphosphate (R07602, EC 1.2.4.4). Catalysed by 2-oxoisovalerate dehydrogenase E1 component subunit alpha: BCKDHA; 2-oxoisovalerate dehydrogenase E1 component subunit beta: BCKDHB.
  Links Thiamin diphosphate + (S)-3-Methyl-2-oxopentanoic acid and 2-Methyl-1-hydroxybutyl-ThPP. (S)-3-Methyl-2-oxopentanoic acid + Thiamin diphosphate <=> 2-Methyl-1-hydroxybutyl-ThPP + CO2 (R07603, EC 1.2.4.4). Catalysed by 2-oxoisovalerate dehydrogenase E1 component subunit alpha: BCKDHA; 2-oxoisovalerate dehydrogenase E1 component subunit beta: BCKDHB.
  Links 2-Methyl-1-hydroxybutyl-ThPP + Enzyme N6-(lipoyl)lysine and Thiamin diphosphate + [Dihydrolipoyllysine-residue (2-methylpropanoyl)transferase] S-(2-methylbutanoyl)dihydrolipoyllysine. 2-Methyl-1-hydroxybutyl-ThPP + Enzyme N6-(lipoyl)lysine <=> [Dihydrolipoyllysine-residue (2-methylpropanoyl)transferase] S-(2-methylbutanoyl)dihydrolipoyllysine + Thiamin diphosphate (R07604, EC 1.2.4.4). Catalysed by 2-oxoisovalerate dehydrogenase E1 component subunit alpha: BCKDHA; 2-oxoisovalerate dehydrogenase E1 component subunit beta: BCKDHB.
  Thiamin diphosphate + 2-Oxoadipate => 4-Carboxy-1-hydroxybutyryl-ThPP. 2-Oxoadipate + Thiamin diphosphate <=> 4-Carboxy-1-hydroxybutyryl-ThPP + CO2 (R13166, EC 1.2.4.-). Catalysed by 2-oxoadipate dehydrogenase E1 component: DHTKD1 (126013874).
  4-Carboxy-1-hydroxybutyryl-ThPP + Enzyme N6-(lipoyl)lysine <=> [Dihydrolipoyllysine-residue succinyltransferase] S-glutaryldihydrolipoyllysine + Thiamin diphosphate (R13167, EC 1.2.4.-). Catalysed by 2-oxoadipate dehydrogenase E1 component: DHTKD1.
  [Dihydrolipoyllysine-residue succinyltransferase] S-glutaryldihydrolipoyllysine => Enzyme N6-(dihydrolipoyl)lysine + Glutaryl-CoA. Glutaryl-CoA + Enzyme N6-(dihydrolipoyl)lysine <=> CoA + [Dihydrolipoyllysine-residue succinyltransferase] S-glutaryldihydrolipoyllysine (R02571, EC 2.3.1.61). Catalysed by 2-oxoglutarate dehydrogenase E2 component (dihydrolipoamide succinyltransferase): DLST (126004030).
  [Dihydrolipoyllysine-residue succinyltransferase] S-succinyldihydrolipoyllysine => Succinyl-CoA + Enzyme N6-(dihydrolipoyl)lysine. Succinyl-CoA + Enzyme N6-(dihydrolipoyl)lysine <=> CoA + [Dihydrolipoyllysine-residue succinyltransferase] S-succinyldihydrolipoyllysine (R02570, EC 2.3.1.61). Catalysed by 2-oxoglutarate dehydrogenase E2 component (dihydrolipoamide succinyltransferase): DLST.
  (R)-Lipoate => Lipoyl-AMP. ATP + (R)-Lipoate <=> Diphosphate + Lipoyl-AMP (R07770, EC 6.3.1.20). Catalysed by medium-chain acyl-CoA ligase / lipoate-activating enzyme: 126031225, 126031288, 126031289.
  Lipoyl-AMP => Enzyme N6-(lipoyl)lysine. Lipoyl-AMP + Lipoyl-carrier protein E2 <=> Enzyme N6-(lipoyl)lysine + AMP (R12450). Catalysed by lipoyltransferase 1: LIPT1.

[Compounds on the reference map, across all species]
CO2; Ammonia; Pyruvate; Acetyl-CoA; 2-Oxoglutarate; Glycine; Thiamin diphosphate; Succinyl-CoA; Tetrahydrofolate; 3-Methyl-2-oxobutanoic acid; 5,10-Methylenetetrahydrofolate; 4-Methyl-2-oxopentanoate; 2-Oxoadipate; Glutaryl-CoA; 2-Methylpropanoyl-CoA; (S)-3-Methyl-2-oxopentanoic acid; [Protein]-S8-aminomethyldihydrolipoyllysine; Octanoyl-CoA; Lipoylprotein; Dihydrolipoate; 3-Methylbutanoyl-CoA; Dihydrolipoylprotein; 2-(alpha-Hydroxyethyl)thiamine diphosphate; 3-Carboxy-1-hydroxypropyl-ThPP; Octanoyl-[acp]; [Dihydrolipoyllysine-residue succinyltransferase] S-glutaryldihydrolipoyllysine; Octanoic acid; Enzyme N6-(lipoyl)lysine; Enzyme N6-(dihydrolipoyl)lysine; 3-Methyl-1-hydroxybutyl-ThPP; [Dihydrolipoyllysine-residue (2-methylpropanoyl)transferase] S-(3-methylbutanoyl)dihydrolipoyllysine; 2-Methyl-1-hydroxypropyl-ThPP; [Dihydrolipoyllysine-residue (2-methylpropanoyl)transferase] S-(2-methylpropanoyl)dihydrolipoyllysine; 2-Methyl-1-hydroxybutyl-ThPP; [Dihydrolipoyllysine-residue (2-methylpropanoyl)transferase] S-(2-methylbutanoyl)dihydrolipoyllysine; (S)-2-Methylbutanoyl-CoA; Lipoyl-AMP; (R)-Lipoate; [Dihydrolipoyllysine-residue succinyltransferase] S-succinyldihydrolipoyllysine; [Dihydrolipoyllysine-residue acetyltransferase] S-acetyldihydrolipoyllysine; [Glycine cleavage system H]-N6-octanoyl-L-lysine; [Lipoyl-carrier protein E2]-N6-octanoyl-L-lysine; Dihydrolipoyl-AMP; 4-Carboxy-1-hydroxybutyryl-ThPP

[Modules complete in this genome]
  Glycine cleavage system (M00621)
  Pyruvate oxidation, pyruvate => acetyl-CoA (M00307)
  Lipoic acid biosynthesis, eukaryotes, octanoyl-ACP => dihydrolipoyl-H (M00882)
  Lipoic acid biosynthesis, animals and bacteria, octanoyl-ACP => dihydrolipoyl-H => dihydrolipoyl-E2 (M00883)

[Related pathways]
  Citrate cycle (TCA cycle); Fatty acid biosynthesis; Glycine, serine and threonine metabolism; Valine, leucine and isoleucine degradation; Lysine degradation; Pyruvate metabolism
